DUMP biosynthesis in Acidovorax delafieldii 2AN

Class: Pyrimidine metabolism. Proteins placed by automatic annotation (unreviewed entries).

Sub-pathway: dUMP from dCTP (dUTP route)
Step 1 of 2: dCTP deaminase (EC 3.5.4.13). Genes: dcd (AcdelDRAFT_4166, C5TB86)
  dCTP + H2O + H(+) = dUTP + NH4(+) [RHEA:22680]
Step 2 of 2: dUTP diphosphatase (EC 3.6.1.23). Genes: dut (AcdelDRAFT_1591, C5T3W1)
  dUTP + H2O = dUMP + diphosphate + H(+) [RHEA:10248]
